L-arginine biosynthesis in Allorhizobium borbori

Class: Amino-acid biosynthesis. Proteins placed by automatic annotation (unreviewed entries).

Sub-pathway: N(2)-acetyl-L-ornithine from L-glutamate
Step 1 of 4: amino-acid N-acetyltransferase (EC 2.3.1.1); glutamate N-acetyltransferase (EC 2.3.1.35). Genes: argJ (GGQ66_004250, A0A7W6K5M5)
  L-glutamate + acetyl-CoA = N-acetyl-L-glutamate + CoA + H(+) [RHEA:24292]
  N(2)-acetyl-L-ornithine + L-glutamate = N-acetyl-L-glutamate + L-ornithine [RHEA:15349]
Step 2 of 4: acetylglutamate kinase (EC 2.7.2.8). Genes: argB (GGQ66_000085, A0A7W6NYU6)
  N-acetyl-L-glutamate + ATP = N-acetyl-L-glutamyl 5-phosphate + ADP [RHEA:14629]
Step 3 of 4: N-acetyl-gamma-glutamyl-phosphate reductase (EC 1.2.1.38). Genes: argC (GGQ66_001309, A0A7W6K1X9)
  N-acetyl-L-glutamate 5-semialdehyde + phosphate + NADP(+) = N-acetyl-L-glutamyl 5-phosphate + NADPH + H(+) [RHEA:21588]
Step 4 of 4: acetylornithine transaminase (EC 2.6.1.11). Genes: argD (GGQ66_000051, A0A7W6JXS4)
  N(2)-acetyl-L-ornithine + 2-oxoglutarate = N-acetyl-L-glutamate 5-semialdehyde + L-glutamate [RHEA:18049]

Sub-pathway: carbamoyl phosphate from bicarbonate
Step 1 of 1: carbamoyl-phosphate synthase (glutamine-hydrolyzing) (EC 6.3.5.5). Genes: carA (GGQ66_003372, A0A7W6K3Z8)
  hydrogencarbonate + L-glutamine + 2 ATP + H2O = carbamoyl phosphate + L-glutamate + 2 ADP + phosphate + 2 H(+) [RHEA:18633]
  L-glutamine + H2O = L-glutamate + NH4(+) [RHEA:15889]
Step 1 of 1: carbamoyl-phosphate synthase (glutamine-hydrolyzing) (EC 6.3.5.5); carbamoyl-phosphate synthase (ammonia) (EC 6.3.4.16). Genes: carB (GGQ66_003368, A0A7W6K406)
  hydrogencarbonate + L-glutamine + 2 ATP + H2O = carbamoyl phosphate + L-glutamate + 2 ADP + phosphate + 2 H(+) [RHEA:18633]
  hydrogencarbonate + NH4(+) + 2 ATP = carbamoyl phosphate + 2 ADP + phosphate + 2 H(+) [RHEA:18029]

Sub-pathway: L-arginine from L-ornithine and carbamoyl phosphate
Step 2 of 3: argininosuccinate synthase (EC 6.3.4.5). Genes: argG (GGQ66_002771, A0A7W6P231)
  L-citrulline + L-aspartate + ATP = 2-(N(omega)-L-arginino)succinate + AMP + diphosphate + H(+) [RHEA:10932]
Step 3 of 3: argininosuccinate lyase (EC 4.3.2.1). Genes: argH (GGQ66_002420, A0A7W6P1K7)
  2-(N(omega)-L-arginino)succinate = fumarate + L-arginine [RHEA:24020]
